Glycogen biosynthesis in Maribrevibacterium harenarium

Class: Glycan biosynthesis. Proteins placed by automatic annotation (unreviewed entries).

Member: glucose-1-phosphate adenylyltransferase (EC 2.7.7.27). Genes: glgC (FJM67_07560, A0A501WT28)
  alpha-D-glucose 1-phosphate + ATP + H(+) = ADP-alpha-D-glucose + diphosphate [RHEA:12120]
Member: starch synthase (EC 2.4.1.21). Genes: glgA (FJM67_07565, A0A501WXH5)
  [(1->4)-alpha-D-glucosyl](n) + ADP-alpha-D-glucose = [(1->4)-alpha-D-glucosyl](n+1) + ADP + H(+) [RHEA:18189]
Other members. Genes: glgB (FJM67_13765, A0A501WI17), glgB (FJM67_04425, A0A501X208)
